Anaplerotic Reactions in Kroppenstedtia eburnea DSM 45196
Subsystem of EMBL GEMs Kroppenstedtia eburnea DSM 45196, a genome-scale metabolic model of Kroppenstedtia eburnea DSM 45196. It holds 6 reactions and 7 genes.
The model file names no subsystems; reactions are grouped by the subsystem or pathway that their identifiers have in BiGG, VMH, KEGG or MetaCyc, so a group may be only a fragment of its pathway.

1. Isocitrate lyase, EC 4.1.3.1
   Isocitrate → Glyoxylate + Succinate  (cytosol)
   Genes: WP_076525925.1

2. Malate synthase, EC 2.3.3.9
   Acetyl-CoA + Glyoxylate + H2O → CoA + H+ + L-Malate  (cytosol)
   Genes: WP_084190174.1

3. Malic enzyme (NAD), EC 1.1.1.39
   L-Malate + NAD+ → CO2 + NADH + Pyruvate  (cytosol)
   Genes: WP_009710426.1 or WP_076525114.1

4. Malic enzyme (NADP), EC 1.1.1.40
   L-Malate + NADP+ → CO2 + NADPH + Pyruvate  (cytosol)
   Genes: WP_009710426.1 or WP_076525114.1

5. Inorganic diphosphatase, EC 3.6.1.1
   H2O + Diphosphate → H+ + 2 Phosphate  (cytosol)
   Genes: WP_009708491.1 or WP_040388490.1

6. Phosphoenolpyruvate carboxykinase, EC 4.1.1.49
   ATP + Oxaloacetate → ADP + CO2 + Phosphoenolpyruvate  (cytosol)
   Genes: WP_076525697.1

Genes: WP_076525925.1, WP_084190174.1, WP_009710426.1, WP_076525114.1, WP_009708491.1, WP_040388490.1, WP_076525697.1